Organism: Kutzneria viridogrisea DSM 43870. Proteins placed by automatic annotation (unreviewed entries).

Other members. Genes: KALB_6903 (W5WI52)

Pathway: acetoin degradation (ketone degradation) in Kutzneria viridogrisea DSM 43870.
